Valine, leucine and isoleucine degradation - Dechloromonas sp. HYN0024
KEGG pathway dey00280
Organism: Dechloromonas sp. HYN0024 (Prokaryotes > Bacteria > Betaproteobacteria > Dechloromonas)
Derived from the reference map by orthology, which does not show that the pathway is active here.
Class: Metabolism > Amino acid metabolism

[Leucine degradation, leucine => acetoacetate + acetyl-CoA (module M00036, partly present)]
1. L-Leucine <=> 4-Methyl-2-oxopentanoate. L-Leucine + 2-Oxoglutarate <=> 4-Methyl-2-oxopentanoate + L-Glutamate (R01090, EC 2.6.1.42). Catalysed by branched-chain amino acid aminotransferase: HYN24_11885.
2. 4-Methyl-2-oxopentanoate + Enzyme N6-(lipoyl)lysine => [Dihydrolipoyllysine-residue (2-methylpropanoyl)transferase] S-(3-methylbutanoyl)dihydrolipoyllysine. Reaction R07601 then R07602. No gene is listed for this step.
3. [Dihydrolipoyllysine-residue (2-methylpropanoyl)transferase] S-(3-methylbutanoyl)dihydrolipoyllysine => 3-Methylbutanoyl-CoA + Enzyme N6-(dihydrolipoyl)lysine. Reaction R04097. No gene is listed for this step.
4. Enzyme N6-(dihydrolipoyl)lysine => Enzyme N6-(lipoyl)lysine. Enzyme N6-(dihydrolipoyl)lysine + NAD+ <=> Enzyme N6-(lipoyl)lysine + NADH + H+ (R07618, EC 1.8.1.4). Catalysed by dihydrolipoyl dehydrogenase: lpdA (HYN24_01945), lpdA (HYN24_09580).
5. From the product of step 3: 3-Methylbutanoyl-CoA => 3-Methylcrotonyl-CoA. 3-Methylbutanoyl-CoA + FAD <=> 3-Methylcrotonyl-CoA + FADH2 (R04095, EC 1.3.8.4). Catalysed by isovaleryl-CoA dehydrogenase: HYN24_00525.
6. 3-Methylcrotonyl-CoA => 3-Methylglutaconyl-CoA. ATP + 3-Methylcrotonyl-CoA + HCO3- <=> ADP + Orthophosphate + 3-Methylglutaconyl-CoA (R04138, EC 6.4.1.4). Catalysed by 3-methylcrotonyl-CoA carboxylase alpha subunit: HYN24_00475; 3-methylcrotonyl-CoA carboxylase beta subunit: HYN24_00490.
7. 3-Methylglutaconyl-CoA <=> (S)-3-Hydroxy-3-methylglutaryl-CoA. (S)-3-Hydroxy-3-methylglutaryl-CoA <=> 3-Methylglutaconyl-CoA + H2O (R02085, EC 4.2.1.18). Catalysed by methylglutaconyl-CoA hydratase: HYN24_00480.
8. (S)-3-Hydroxy-3-methylglutaryl-CoA => Acetoacetate. (S)-3-Hydroxy-3-methylglutaryl-CoA <=> Acetyl-CoA + Acetoacetate (R01360, EC 4.1.3.4). Catalysed by hydroxymethylglutaryl-CoA lyase: HYN24_00460.

[Propanoyl-CoA metabolism, propanoyl-CoA => succinyl-CoA (module M00741, partly present)]
1. Propanoyl-CoA => (S)-Methylmalonyl-CoA. ATP + Propanoyl-CoA + HCO3- <=> ADP + Orthophosphate + (S)-Methylmalonyl-CoA (R01859, EC 6.4.1.3). Catalysed by propionyl-CoA carboxylase alpha subunit: HYN24_14885; propionyl-CoA carboxylase beta subunit: HYN24_14890.
2. (S)-Methylmalonyl-CoA <=> (R)-Methylmalonyl-CoA. Reaction R02765. No gene is listed for this step.
3. (R)-Methylmalonyl-CoA <=> Succinyl-CoA (R00833, EC 5.4.99.2). Catalysed by methylmalonyl-CoA mutase: HYN24_14900.

[Further reactions]
* (S)-2-Methylbutanoyl-CoA => 2-Methylbut-2-enoyl-CoA. (S)-2-Methylbutanoyl-CoA + Acceptor <=> 2-Methylbut-2-enoyl-CoA + Reduced acceptor (R03172, EC 1.3.8.1). Catalysed by butyryl-CoA dehydrogenase: HYN24_00505.
* 2-Methylbut-2-enoyl-CoA => (2S,3S)-3-Hydroxy-2-methylbutanoyl-CoA. (2S,3S)-3-Hydroxy-2-methylbutanoyl-CoA <=> 2-Methylbut-2-enoyl-CoA + H2O (R04204, EC 4.2.1.17). Catalysed by enoyl-CoA hydratase: HYN24_00885; 3-hydroxyacyl-CoA dehydrogenase / enoyl-CoA hydratase / 3-hydroxybutyryl-CoA epimerase: HYN24_05790.
* (2S,3S)-3-Hydroxy-2-methylbutanoyl-CoA <=> 2-Methylacetoacetyl-CoA. (2S,3S)-3-Hydroxy-2-methylbutanoyl-CoA + NAD+ <=> 2-Methylacetoacetyl-CoA + NADH + H+ (R04203, EC 1.1.1.35). Catalysed by 3-hydroxyacyl-CoA dehydrogenase / enoyl-CoA hydratase / 3-hydroxybutyryl-CoA epimerase: HYN24_05790.
* 2-Methylacetoacetyl-CoA => Propanoyl-CoA + Acetyl-CoA. Propanoyl-CoA + Acetyl-CoA <=> CoA + 2-Methylacetoacetyl-CoA (R00927, EC 2.3.1.16). Catalysed by acetyl-CoA acyltransferase: HYN24_05805.
* Acetyl-CoA <=> Acetoacetyl-CoA. 2 Acetyl-CoA <=> CoA + Acetoacetyl-CoA (R00238, EC 2.3.1.16, 2.3.1.9). Catalysed by acetyl-CoA C-acetyltransferase: HYN24_00515, HYN24_03070, HYN24_04975, HYN24_05785; acetyl-CoA acyltransferase: HYN24_05805.
* 2-Methylpropanoyl-CoA => 2-Methylprop-2-enoyl-CoA. 2-Methylpropanoyl-CoA + Acceptor <=> 2-Methylprop-2-enoyl-CoA + Reduced acceptor (R02661, EC 1.3.8.1). Catalysed by butyryl-CoA dehydrogenase: HYN24_00505.
* 2-Methylprop-2-enoyl-CoA => (S)-3-Hydroxyisobutyryl-CoA. 2-Methylprop-2-enoyl-CoA + H2O <=> (S)-3-Hydroxyisobutyryl-CoA (R04224, EC 4.2.1.17). Catalysed by enoyl-CoA hydratase: HYN24_00885; 3-hydroxyacyl-CoA dehydrogenase / enoyl-CoA hydratase / 3-hydroxybutyryl-CoA epimerase: HYN24_05790.
* 3-Methylcrotonyl-CoA <=> 3-Hydroxyisovaleryl-CoA. 3-Hydroxyisovaleryl-CoA <=> 3-Methylcrotonyl-CoA + H2O (R04137, EC 4.2.1.17). Catalysed by enoyl-CoA hydratase: HYN24_00885; 3-hydroxyacyl-CoA dehydrogenase / enoyl-CoA hydratase / 3-hydroxybutyryl-CoA epimerase: HYN24_05790.
* Acetoacetate => Acetoacetyl-CoA. ATP + Acetoacetate + CoA <=> AMP + Diphosphate + Acetoacetyl-CoA (R01357, EC 6.2.1.16). Catalysed by acetoacetyl-CoA synthetase: HYN24_00890.
* L-Valine <=> 3-Methyl-2-oxobutanoic acid. L-Valine + 2-Oxoglutarate <=> 3-Methyl-2-oxobutanoic acid + L-Glutamate (R01214, EC 2.6.1.42). Catalysed by branched-chain amino acid aminotransferase: HYN24_11885.
* L-Isoleucine <=> (S)-3-Methyl-2-oxopentanoic acid. L-Isoleucine + 2-Oxoglutarate <=> (S)-3-Methyl-2-oxopentanoic acid + L-Glutamate (R02199, EC 2.6.1.42). Catalysed by branched-chain amino acid aminotransferase: HYN24_11885.

[Other genes on the map]
* HYN24_03065: CoA transferase subunit
* HYN24_03060: CoA transferase subunit
